Fatty acid beta-oxidation in Pontibacter ummariensis

Class: Lipid metabolism. Proteins placed by automatic annotation (unreviewed entries).

Member: 3-hydroxyacyl-CoA dehydrogenase (EC 1.1.1.35). Genes: SAMN06296052_12229 (A0A239JIZ0)
  a (3S)-3-hydroxyacyl-CoA + NAD(+) = a 3-oxoacyl-CoA + NADH + H(+) [RHEA:22432]
